# innate immune response pathway

Organism: Chinchilla lanigera
Source: Rat Genome Database Pathway Ontology annotations
Evidence codes: ISO sequence orthology

The innate immune response - a universal and ancient form of host defense against infection - is a first line of response to various pathogens and also to damaged cells. It plays a role in stimulating adaptive immunity; molecules generated during innate responses act as second signals that can impact on both the magnitude and the nature of the adaptive response.

Genes annotated directly (1):
- Cd14 (CD14 molecule): ISO PMID:15310678

Further genes annotated to more specific terms (148):
Adam10 Adam17 Ager Akt1 Bag4 Birc2 Birc3 C3 Casp8 Cav1 Cd55 Cebpb Cebpd Chuk Cyld Edn1 Ednra Ednrb Erc1 Fadd Fgg Fos Foxo1 Gab1 Gab2
Grb2 Hck Hmgb1 Hsp90b1 Icam1 Ikbkb Ikbkg Il1a Il1b Il1r1 Il1r2 Il1rap Il1rn Il6 Il6r Il6st Irak1 Irak2 Irak3 Irak4 Irf1 Irf3 Itch Jak1 Jak2
Jun Junb Lmo4 LOC102006100 LOC102021956 Ly96 Madd Map2k3 Map2k4 Map2k6 Map2k7 Map3k1 Map3k3 Map3k5 Map3k7 Map4k2 Map4k3 Map4k4 Map4k5 Mapk11 Mapk14 Mapk8 Mbl2 Mcl1 Mitf
Myc Myd88 Nfkb1 Nlrp3 Nod2 Nrk Nsmaf Peli1 Peli2 Peli3 Pias1 Pias3 Pik3ca Pik3r1 Prkcd Prkci Prkcz Ptgs2 Ptpn11 Rac1 Rack1 Rbck1 Rela Rffl Ripk1
Rnf11 Rnf31 Sharpin Sigirr Smpd1 Smpd2 Socs3 Sos1 Sos2 Sqstm1 Stat1 Stat3 Tab1 Tab2 Tab3 Tax1bp1 Tbk1 Ticam1 Ticam2 Timp1 Tirap Tlr1 Tlr2 Tlr3 Tlr4
Tlr5 Tlr6 Tlr7 Tlr8 Tlr9 Tnf Tnfaip3 Tnfrsf1a Tnfrsf1b Tnfsf11 Tnik Tollip Tradd Traf1 Traf2 Traf3 Traf5 Traf6 Tyk2 Ube2n Ube2v1 Unc93b1 Vav1

Identifier: PW:0000234
Parent terms: is a immune response pathway
Child terms with annotated genes: inflammatory response pathway (146); complement system pathway (3)
